Gut microbiome atlas model msp_0246: Exchange and demand reactions
Organism: Tyzzerella nexilis (metagenomic species pangenome msp_0246)
149 reactions.

Boundary reactions, boundary, both ways: Cl-; Cu2+; Mg; Ca2+; H2O; H2; Fe2+; fe3; L-Alanine; L-Arginine; L-Asparagine; L-Aspartate; L-Cysteine; L-Glutamate; L-Glutamine; L-Histidine; L-Isoleucine; L-Leucine; L-Lysine; L-Methionine; L-Phenylalanine; L-Threonine; L-Tryptophan; L-Tyrosine; L-Valine; Glycine; L-Proline; Mn2+; Co2+; Folate; H+; Zn2+; L-Serine.
Boundary reactions, boundary, enters the system: Sulfate; Phosphate; D-Glucose; Adenosine; AMP; Deoxyadenosine; Deoxycytidine; D-Ribose; Heme; HYXN; Inosine; LACT; L-Arabinose; Maltose; Niacin; Pyridoxal; Riboflavin; Sucrose; Thymidine; Thyminose; Uracil; Uridine; D-Arabinose; Nitrate; PAN; D-Fructose; D-Mannose; beta D-Galactose; Starch; Melibiose; N2.
Boundary reactions, boundary, leaves the system: NH3; Biomass; Butyrate; D-Lactate; Ethanol; Formate; L-Lactate; Propionate; CO2; Acetate; Succinate; H2S; Acetaldehyde; Choline; Acetoacetate; Formaldehyde; Fumarate; indol; Isovaleric acid.
Boundary reactions, boundary, closed by default: Nitrite; O2; Amylotriose; BIOT; Cytidine; Cytosine; D-Alanine; Deoxyguanosine; Deoxyinosine; Deoxyuridine; D-Serine; Glycerol; GSH; Guanine; Homocysteine; L-Inositol; Ornithine; PPi; XAN; 5'-Deoxyadenosine; Calomide; Carnosine; Cbl; Citrate; Cys-Gly; Glycolaldehyde; Maltohexaose; Methanol; N-Acetyl-D-glucosamine; PM; Putrescine; Salicin; Sorbitol; Spermidine; Taurine; Thiamin; TRHL; Tryptamine; Tyramine; Ursin; Oxidized glutathione; Adenine; Nicotinamide; 4-Hydroxybenzoate; D-Glutamate; N-Acetyl-D-mannosamine; Siroheme; Selenate; Menaquinone 7; 2-Demethylmenaquinone 8; Menaquinone 8; Ubiquinone-8; ABEE; Neu5Ac; Nicotinamide ribonucleotide; 1,2-Diacyl-sn-glycerol dioctadecanoyl; Oxalate; L-Fucose; Arabinan; Linolenate; Amylose; Linoleate; Melitose; H2O2; NO; Sulfite.